One subsystem of Agreia_sp__Leaf335_SEED_model (roschlec/phdproject), a genome-scale metabolic model of Agreia sp. Leaf335: 8 reactions and 7 genes.
The model file names no subsystems; reactions are grouped by the subsystem or pathway that their identifiers have in BiGG, VMH, KEGG or MetaCyc, so a group may be only a fragment of its pathway.

- L-2-Amino-6-oxopimelate -> H2O + H+ + tetrahydrodipicolinate in the cytosol_0. rxn03012 (EC 3.5.99.-), encoded by unknown gene.
- 2-Oxoglutarate + N-Succinyl-L-2,6-diaminopimelate <-> L-Glutamate + N-Succinyl-L-2-amino-6-oxopimelate in the cytosol_0. N Succinyl L 2 6 diaminoheptanedioate 2 oxoglutarate amino transferase (EC 2.6.1.17), encoded by fig|1736340.4.peg.1783.
- CoA + N-Succinyl-L-2-amino-6-oxopimelate -> H2O + Succinyl-CoA + tetrahydrodipicolinate in the cytosol_0. Succinyl CoA 2 3 4 5 tetrahydropyridine 2 6 dicarboxylate N succinyltransferase (EC 2.3.1.117), encoded by fig|1736340.4.peg.1780 or fig|1736340.4.peg.1780.
- H2O + N-Succinyl-L-2,6-diaminopimelate <-> Succinate + LL-2,6-Diaminopimelate in the cytosol_0. N-Succinyl-LL-2,6-diaminoheptanedioate amidohydrolase (EC 3.5.1.18), encoded by fig|1736340.4.peg.1779.
- LL-2,6-Diaminopimelate <-> meso-2,6-Diaminopimelate in the cytosol_0. LL-2,6-Diaminoheptanedioate 2-epimerase (EC 5.1.1.7), encoded by fig|1736340.4.peg.1151.
- ATP + meso-2,6-Diaminopimelate + UDP-N-acetylmuramoyl-L-alanyl-D-glutamate -> ADP + Phosphate + H+ + UDP-N-acetylmuramoyl-L-alanyl-D-gamma-glutamyl-meso-2-6-diaminopimelate in the cytosol_0. UDP N acetylmuramoyl L alanyl D glutamate L meso 2 6 diaminoheptanedioate gamma ligase ADP forming (EC 6.3.2.13), encoded by fig|1736340.4.peg.1226.
- ATP + Ala-Ala + UDP-N-acetylmuramoyl-L-alanyl-D-gamma-glutamyl-meso-2-6-diaminopimelate -> ADP + Phosphate + H+ + UDP-N-acetylmuramoyl-L-alanyl-D-glutamyl-6-carboxy-L-lysyl-D-alanyl- D-alanine in the cytosol_0. UDP N acetylmuramoyl L alanyl D glutamyl meso 2 6 diaminoheptanedioate D alanyl D alanine ligaseADP forming (EC 6.3.2.10, 6.3.2.15), encoded by fig|1736340.4.peg.1227.
- H+ + meso-2,6-Diaminopimelate <-> CO2 + L-Lysine in the cytosol_0. meso 2 6 diaminoheptanedioate carboxy lyase L lysine forming (EC 4.1.1.20), encoded by fig|1736340.4.peg.1620.

Genes: fig|1736340.4.peg.1151, fig|1736340.4.peg.1226, fig|1736340.4.peg.1620, fig|1736340.4.peg.1783, fig|1736340.4.peg.1227, fig|1736340.4.peg.1780, fig|1736340.4.peg.1779

Subsystem: Lysine biosynthesis